# Sulfur metabolism - Spiractinospora alimapuensis
KEGG pathway saiu00920
Organism: Spiractinospora alimapuensis (Prokaryotes > Bacteria > Actinomycetota > Spiractinospora)
Derived from the reference map by orthology, which does not show that the pathway is active here.
Class: Metabolism > Energy metabolism

[Assimilatory sulfate reduction, sulfate => H2S (module M00176, partly present)]
1) Sulfate <=> Adenylyl sulfate. ATP + Sulfate <=> Diphosphate + Adenylyl sulfate (R00529, EC 2.7.7.4). Catalysed by sulfate adenylyltransferase subunit 1: J4H86_21775; sulfate adenylyltransferase subunit 2: cysD (J4H86_21770); sulfate adenylyltransferase: cysC (J4H86_21790).
2) Adenylyl sulfate => 3'-Phosphoadenylyl sulfate. Reaction R00509. No gene is listed for this step.
3) 3'-Phosphoadenylyl sulfate => Sulfite. Thioredoxin + 3'-Phosphoadenylyl sulfate <=> Thioredoxin disulfide + Sulfite + Adenosine 3',5'-bisphosphate (R02021, EC 1.8.4.8). Catalysed by phosphoadenosine phosphosulfate reductase: J4H86_00790.
4) Sulfite <=> Hydrogen sulfide. Hydrogen sulfide + 6 Oxidized ferredoxin + 3 H2O <=> Sulfite + 6 Reduced ferredoxin + 6 H+ (R00859, EC 1.8.7.1). Catalysed by sulfite reductase (ferredoxin): J4H86_00800.

[Further reactions]
- 3'-Phosphoadenylyl sulfate => Adenylyl sulfate. 3'-Phosphoadenylyl sulfate + H2O <=> Adenylyl sulfate + Orthophosphate (R00508, EC 3.1.3.7). Catalysed by 3'(2'), 5'-bisphosphate nucleotidase: J4H86_21765.
- O-Succinyl-L-homoserine + Hydrogen sulfide => Succinate + L-Homocysteine. O-Succinyl-L-homoserine + Hydrogen sulfide <=> L-Homocysteine + Succinate (R01288, EC 2.5.1.48). Catalysed by cystathionine gamma-synthase: J4H86_21920.
- Thiosulfate => Sulfite. Thiosulfate + Cyanide ion <=> Sulfite + Thiocyanate (R01931, EC 2.8.1.1). Catalysed by thiosulfate/3-mercaptopyruvate sulfurtransferase: J4H86_12550, J4H86_17195.
- L-Homoserine => O-Succinyl-L-homoserine. Succinyl-CoA + L-Homoserine <=> CoA + O-Succinyl-L-homoserine (R01777, EC 2.3.1.46). Catalysed by homoserine O-acetyltransferase/O-succinyltransferase: J4H86_13400.
- Alkanesulfonate => Sulfite. Alkanesulfonate + Reduced FMN + Oxygen <=> Aldehyde + FMN + Sulfite + H2O (R07210, EC 1.14.14.5). Catalysed by FMN reductase: J4H86_11930, J4H86_21855, J4H86_24055; alkanesulfonate monooxygenase: J4H86_02720, J4H86_03525, J4H86_13785.
- Methanesulfonic acid => Sulfite. Methanesulfonic acid + Reduced FMN + Oxygen <=> FMN + Sulfite + H2O + Formaldehyde (R10206, EC 1.14.14.34, 1.14.14.5). Catalysed by FMN reductase: J4H86_11930, J4H86_21855, J4H86_24055; alkanesulfonate monooxygenase: J4H86_02720, J4H86_03525, J4H86_13785.

[Other genes on the map]
- J4H86_02715: ABC transporter substrate-binding protein [K15553]
- J4H86_02725: ABC transporter substrate-binding protein [K15553]
- J4H86_02740: ABC transporter substrate-binding protein [K15553]
- J4H86_03515: ABC transporter substrate-binding protein [K15553]
- J4H86_13765: ABC transporter substrate-binding protein [K15553]
- J4H86_13770: ABC transporter substrate-binding protein [K15553]
- J4H86_24885: ABC transporter substrate-binding protein [K15553]
- J4H86_02730: ABC transporter permease [K15554]
- J4H86_03510: ABC transporter permease subunit [K15554]
- J4H86_13755: ABC transporter permease [K15554]
- J4H86_13780: ABC transporter permease [K15554]
- J4H86_02710: ABC transporter ATP-binding protein [K15555; EC 7.6.2.14]
- J4H86_03505: ABC transporter ATP-binding protein [K15555; EC 7.6.2.14]
- J4H86_13760: ABC transporter ATP-binding protein [K15555; EC 7.6.2.14]
- J4H86_13775: ABC transporter ATP-binding protein [K15555; EC 7.6.2.14]
